Methionine Metabolism in Vibrio sonorensis CAIM 1076
Subsystem of EMBL GEMs Vibrio sonorensis CAIM 1076, a genome-scale metabolic model of Vibrio sonorensis CAIM 1076. It holds 17 reactions and 13 genes.
The model file names no subsystems; reactions are grouped by the subsystem or pathway that their identifiers have in BiGG, VMH, KEGG or MetaCyc, so a group may be only a fragment of its pathway.

reaction | equation | compartment | EC | gene rule | PMID
HSERTA: Homoserine O trans acetylase | Acetyl-CoA + L-Homoserine <=> CoA + O Acetyl L homoserine | cytosol | 2.3.1.31 | - | -
AHSERL2: O acetylhomoserine  thiol  lyase | Hydrogen sulfide + O Acetyl L homoserine => Acetate + H+ + L-Homocysteine | cytosol | 2.5.1.49 | WP_070962559.1 | -
METS: Methionine synthase | 5-Methyltetrahydrofolate + L-Homocysteine => H+ + L-Methionine + 5,6,7,8-Tetrahydrofolate | cytosol | 2.1.1.13 | WP_070969963.1 | -
METAT: Methionine adenosyltransferase | ATP + H2O + L-Methionine => S-Adenosyl-L-methionine + Phosphate + Diphosphate | cytosol | 2.5.1.6 | WP_070964530.1 | -
CYTOM: Cytosine 5 methyltransferase | S-Adenosyl-L-methionine + Cytosine <=> S-Adenosyl-L-homocysteine + H+ + 5-Methylcytosine | cytosol | 2.1.1.37 | - | -
AHCYSNS: S-adenosylhomocysteine nucleosidase | S-Adenosyl-L-homocysteine + H2O => Adenine + S-Ribosyl-L-homocysteine | cytosol | 3.2.2.9 | WP_070972370.1 | -
RHCCE: S-ribosylhomocysteine cleavage enzyme | S-Ribosyl-L-homocysteine => 4,5-dihydroxy-2,3-pentanedione + L-Homocysteine | cytosol | 4.4.1.21 | WP_070963243.1 | -
DHPTDCs2: 4,5-dihydroxy-2,3-pentanedione cyclization (spontaneous) | 4,5-dihydroxy-2,3-pentanedione => (2R,4S)-2-methyl-2,4-dihydroxydihydrofuran-3-one | cytosol | - | none (spontaneous) | -
MTHTHFSs: (2R,4S)-2-methyl-2,3,3,4-tetrahydroxytetrahydrofuran synthesis (spontaneous) | H2O + (2R,4S)-2-methyl-2,4-dihydroxydihydrofuran-3-one => (2R,4S)-2-methyl-2,3,3,4-tetrahydroxytetrahydrofuran | cytosol | - | none (spontaneous) | -
METS_1: METS | 5-Methyltetrahydrofolate + L-Homocysteine => L-Methionine + 5,6,7,8-Tetrahydrofolate | cytosol | 2.1.1.13 | WP_070969963.1 | -
METOX1s: Methionine oxidation (spontaneous) | Hydrogen peroxide + L-Methionine => H2O + L-Methionine Sulfoxide | cytosol | - | none (spontaneous) | -
METSOXR1: L-methionine-S-oxide reductase | L-Methionine Sulfoxide + Reduced thioredoxin => H2O + L-Methionine + Oxidized thioredoxin | cytosol | 1.8.4.14 | WP_070967048.1 or (WP_070962676.1 and WP_070963354.1) or (WP_070963354.1 and WP_070966668.1) | -
METOX2s: Methionine oxidation 2 (spontaneous) | Hydrogen peroxide + L-Methionine => H2O + L-methionine-R-sulfoxide | cytosol | - | none (spontaneous) | -
METSOXR2: L-methionine-R-sulfoxide reductase | L-methionine-R-sulfoxide + Reduced thioredoxin => H2O + L-Methionine + Oxidized thioredoxin | cytosol | 1.8.4.14 | WP_070967048.1 or (WP_070962676.1 and WP_070967474.1) or (WP_070966668.1 and WP_070967474.1) | -
HSST: Homoserine O-succinyltransferase | L-Homoserine + Succinyl-CoA => CoA + O-Succinyl-L-homoserine | cytosol | 2.3.1.46 | WP_070967898.1 | -
SHSL1: O-succinylhomoserine lyase (L-cysteine) | L-Cysteine + O-Succinyl-L-homoserine => L-Cystathionine + H+ + Succinate | cytosol | 2.5.1.48 | WP_070970512.1 | -
CYSTL: Cystathionine b-lyase | L-Cystathionine + H2O => L-Homocysteine + Ammonium + Pyruvate | cytosol | 4.4.1.8 | WP_070963062.1 | -